Tryptophan metabolism - Adhaeribacter swui
KEGG pathway aswu00380
Organism: Adhaeribacter swui (Prokaryotes > Bacteria > Bacteroidota > Adhaeribacter)
Projected from a reference pathway through KEGG orthologs, so not all of it need apply to this organism.
Class: Metabolism > Amino acid metabolism

[Tryptophan metabolism, tryptophan => kynurenine => 2-aminomuconate (module M00038, partly present)]
1. L-Tryptophan => L-Formylkynurenine. L-Tryptophan + Oxygen <=> L-Formylkynurenine (R00678, EC 1.13.11.11). Catalysed by tryptophan 2,3-dioxygenase: HUW51_21325.
2. L-Formylkynurenine => L-Kynurenine. Reaction R01959. No gene is listed for this step.
3. L-Kynurenine => 3-Hydroxy-L-kynurenine. L-Kynurenine + Oxygen + NADPH + H+ <=> 3-Hydroxy-L-kynurenine + NADP+ + H2O (R01960, EC 1.14.13.9). Catalysed by kynurenine 3-monooxygenase: HUW51_02485.
4. 3-Hydroxy-L-kynurenine => 3-Hydroxyanthranilate. 3-Hydroxy-L-kynurenine + H2O <=> 3-Hydroxyanthranilate + L-Alanine (R02668, EC 3.7.1.3). Catalysed by kynureninase: kynU (HUW51_01945).
5. 3-Hydroxyanthranilate => 2-Amino-3-carboxymuconate semialdehyde. 3-Hydroxyanthranilate + Oxygen <=> 2-Amino-3-carboxymuconate semialdehyde (R02665, EC 1.13.11.6). Catalysed by 3-hydroxyanthranilate 3,4-dioxygenase: HUW51_06860.
6. 2-Amino-3-carboxymuconate semialdehyde => 2-Aminomuconate semialdehyde. Reaction R04323. No gene is listed for this step.
7. 2-Aminomuconate semialdehyde => 2-Aminomuconate. Reaction R03889. No gene is listed for this step.

[Further reactions]
* 3-Hydroxyanthranilate => Cinnavalininate. 2 3-Hydroxyanthranilate + 4 Oxygen <=> Cinnavalininate + 2 Superoxide + 2 Hydrogen peroxide + 2 H+ (R02670, EC 1.11.1.6). Catalysed by catalase: HUW51_05475, HUW51_07560.
* (Indol-3-yl)acetamide => Indole-3-acetate. (Indol-3-yl)acetamide + H2O <=> Indole-3-acetate + Ammonia (R03096, EC 3.5.1.4). Catalysed by amidase: HUW51_23410.
* L-Formylkynurenine => Formylanthranilate. L-Formylkynurenine + H2O <=> Formylanthranilate + L-Alanine (R03936, EC 3.7.1.3). Catalysed by kynureninase: kynU.
* L-Kynurenine => Anthranilate. L-Kynurenine + H2O <=> Anthranilate + L-Alanine (R00987, EC 3.7.1.3). Catalysed by kynureninase: kynU.
* 3-Hydroxykynurenamine => 4,8-Dihydroxyquinoline. 3-Hydroxykynurenamine + Oxygen <=> 4,8-Dihydroxyquinoline + Ammonia + Hydrogen peroxide (R04907, EC 1.4.3.4). Catalysed by monoamine oxidase: HUW51_09210, HUW51_19490.
* 2-Oxoadipate => Glutaryl-CoA. 2-Oxoadipate + CoA + NAD+ <=> Glutaryl-CoA + CO2 + NADH + H+ (R01933, EC 1.2.1.-). Catalysed by dihydrolipoyl dehydrogenase: lpdA (HUW51_02295), lpdA (HUW51_12785); 2-oxoglutarate dehydrogenase E2 component (dihydrolipoamide succinyltransferase): HUW51_04100, odhB (HUW51_12795).
* Glutaryl-CoA => Crotonoyl-CoA. Glutaryl-CoA + Electron-transferring flavoprotein <=> Crotonoyl-CoA + Reduced electron-transferring flavoprotein + CO2 (R02488, EC 1.3.8.6). Catalysed by glutaryl-CoA dehydrogenase: HUW51_16545.
* Acetoacetyl-CoA => Acetyl-CoA. 2 Acetyl-CoA <=> CoA + Acetoacetyl-CoA (R00238, EC 2.3.1.9). Catalysed by acetyl-CoA C-acetyltransferase: HUW51_22925.
* 5-Hydroxykynurenamine => 4,6-Dihydroxyquinoline. 5-Hydroxykynurenamine + H2O + Oxygen <=> 4,6-Dihydroxyquinoline + Ammonia + Hydrogen peroxide + H2O (R04908, EC 1.4.3.4). Catalysed by monoamine oxidase: HUW51_09210, HUW51_19490.
* Serotonin => 5-Hydroxyindoleacetaldehyde. Serotonin + H2O + Oxygen <=> 5-Hydroxyindoleacetaldehyde + Ammonia + Hydrogen peroxide (R02908, EC 1.4.3.4). Catalysed by monoamine oxidase: HUW51_09210, HUW51_19490.
* Tryptamine => Indole-3-acetaldehyde. Tryptamine + H2O + Oxygen <=> Indole-3-acetaldehyde + Ammonia + Hydrogen peroxide (R02173, EC 1.4.3.4). Catalysed by monoamine oxidase: HUW51_09210, HUW51_19490.

[Compounds on the reference map, across all species]
Acetyl-CoA; L-Tryptophan; Anthranilate; 2-Oxoadipate; L-Kynurenine; Indolepyruvate; Acetoacetyl-CoA; Tryptamine; Indole; Glutaryl-CoA; 3-Hydroxyanthranilate; Indole-3-acetaldehyde; 5-Hydroxy-L-tryptophan; Serotonin; Crotonoyl-CoA; Indole-3-acetate; Indole-3-ethanol; N-Acetylserotonin; 7,8-Dihydroxykynurenate; (S)-3-Hydroxybutanoyl-CoA; 7,8-Dihydro-7,8-dihydroxykynurenate; 4-(2-Aminophenyl)-2,4-dioxobutanoate; Melatonin; 4-Hydroxy-2-quinolinecarboxylic acid; 2-Aminophenol; 2-Aminophenoxazin-3-one; N-Acetylisatin; 2-Aminomuconate; N-Acetylindoxyl; Xanthurenic acid; (Indol-3-yl)acetamide; L-Formylkynurenine; 2,3-Dihydroxyindole; Indole-3-acetaldehyde oxime; 3-Indoleacetonitrile; 3-Hydroxy-L-kynurenine; (Indol-3-yl)glycolaldehyde; gamma-Oxalocrotonate; 2-Formylaminobenzaldehyde; Quinolinate; 2-Aminomuconate semialdehyde; 2-Amino-3-carboxymuconate semialdehyde; 5-Hydroxyindoleacetaldehyde; 5-Hydroxyindoleacetate; 3-Hydroxykynurenamine; 4,8-Dihydroxyquinoline; 5-Hydroxykynurenamine; 4,6-Dihydroxyquinoline; Cinnavalininate; 5-(3'-Carboxy-3'-oxopropenyl)-4,6-dihydroxypicolinate; Formyl-N-acetyl-5-methoxykynurenamine; 6-Hydroxymelatonin; 3-Methylindolepyruvate; 4-(2-Amino-3-hydroxyphenyl)-2,4-dioxobutanoate; 5-Hydroxyindolepyruvate; Formyl-5-hydroxykynurenamine; 5-Hydroxy-N-formylkynurenine; 5-Hydroxykynurenine; 4-(2-Amino-5-hydroxyphenyl)-2,4-dioxobutanoate; Formylanthranilate; 5-(2'-Formylethyl)-4,6-dihydroxypicolinate; 5-(2'-Carboxyethyl)-4,6-dihydroxypicolinate; 5-(3'-Carboxy-3'-oxopropyl)-4,6-dihydroxypicolinate; Indoxyl; 5-Methoxytryptamine; 5-Methoxyindoleacetate; 6-Hydroxykynurenate; 8-Methoxykynurenate; 3-Methoxyanthranilate; 5-Hydroxyindoleacetylglycine; 3-Methyldioxyindole; 2-Formaminobenzoylacetate; Glucobrassicin; N-Methylserotonin; N-Methyltryptamine; Skatole; Picolinic acid; Indolylmethylthiohydroximate; Indolylmethyl-desulfoglucosinolate; S-(Indolylmethylthiohydroximoyl)-L-cysteine; N-Hydroxyl-tryptamine; (R)-(Indol-3-yl)lactate; 2-Oxoindole-3-acetate

[Related pathways]
* Glycolysis / Gluconeogenesis; Benzoate degradation; Phenylalanine, tyrosine and tryptophan biosynthesis; Nicotinate and nicotinamide metabolism
